Organism: Bacteroides caecimuris. Proteins placed by automatic annotation (unreviewed entries).

Sub-pathway: IMP from 5-formamido-1-(5-phospho-D-ribosyl)imidazole-4-carboxamide
Step 1 of 1: IMP cyclohydrolase (EC 3.5.4.10); phosphoribosylaminoimidazolecarboxamide formyltransferase (EC 2.1.2.3). Genes: purH (A4V03_01060, A0A1C7GXP0)
  IMP + H2O = 5-formamido-1-(5-phospho-D-ribosyl)imidazole-4-carboxamide [RHEA:18445]
  (6R)-10-formyltetrahydrofolate + 5-amino-1-(5-phospho-beta-D-ribosyl)imidazole-4-carboxamide = 5-formamido-1-(5-phospho-D-ribosyl)imidazole-4-carboxamide + (6S)-5,6,7,8-tetrahydrofolate [RHEA:22192]

Sub-pathway: N(1)-(5-phospho-D-ribosyl)glycinamide from 5-phospho-alpha-D-ribose 1-diphosphate
Step 1 of 2: amidophosphoribosyltransferase (EC 2.4.2.14). Genes: A4V03_04350 (A0A1C7GYP6)
  5-phospho-beta-D-ribosylamine + L-glutamate + diphosphate = 5-phospho-alpha-D-ribose 1-diphosphate + L-glutamine + H2O [RHEA:14905]
Step 2 of 2: phosphoribosylamine--glycine ligase (EC 6.3.4.13). Genes: purD (A4V03_18590, A0A1C7H3M5)
  5-phospho-beta-D-ribosylamine + glycine + ATP = N(1)-(5-phospho-beta-D-ribosyl)glycinamide + ADP + phosphate + H(+) [RHEA:17453]

Sub-pathway: N(2)-formyl-N(1)-(5-phospho-D-ribosyl)glycinamide from N(1)-(5-phospho-D-ribosyl)glycinamide (10-formyl THF route)
Step 1 of 1: phosphoribosylglycinamide formyltransferase 1 (EC 2.1.2.2). Genes: purN (A4V03_19190, A0A1C7H477)
  N(1)-(5-phospho-beta-D-ribosyl)glycinamide + (6R)-10-formyltetrahydrofolate = N(2)-formyl-N(1)-(5-phospho-beta-D-ribosyl)glycinamide + (6S)-5,6,7,8-tetrahydrofolate + H(+) [RHEA:15053]

Sub-pathway: N(2)-formyl-N(1)-(5-phospho-D-ribosyl)glycinamide from N(1)-(5-phospho-D-ribosyl)glycinamide (formate route)
Step 1 of 1: phosphoribosylglycinamide formyltransferase 2 (EC 6.3.1.21). Genes: purT (A4V03_09215, A0A1C7H7L0)
  N(1)-(5-phospho-beta-D-ribosyl)glycinamide + formate + ATP = N(2)-formyl-N(1)-(5-phospho-beta-D-ribosyl)glycinamide + ADP + phosphate + H(+) [RHEA:24829]

Sub-pathway: 5-amino-1-(5-phospho-D-ribosyl)imidazole from N(2)-formyl-N(1)-(5-phospho-D-ribosyl)glycinamide
Step 1 of 2: phosphoribosylformylglycinamidine synthase (EC 6.3.5.3). Genes: purL (A4V03_12535, A0A1C7H152)
  N(2)-formyl-N(1)-(5-phospho-beta-D-ribosyl)glycinamide + L-glutamine + ATP + H2O = 2-formamido-N(1)-(5-O-phospho-beta-D-ribosyl)acetamidine + L-glutamate + ADP + phosphate + H(+) [RHEA:17129]
Step 2 of 2: phosphoribosylformylglycinamidine cyclo-ligase (EC 6.3.3.1). Genes: A4V03_02570 (A0A1C7GY05)
  2-formamido-N(1)-(5-O-phospho-beta-D-ribosyl)acetamidine + ATP = 5-amino-1-(5-phospho-beta-D-ribosyl)imidazole + ADP + phosphate + H(+) [RHEA:23032]

Sub-pathway: 5-amino-1-(5-phospho-D-ribosyl)imidazole-4-carboxylate from 5-amino-1-(5-phospho-D-ribosyl)imidazole (N5-CAIR route)
Step 2 of 2: 5-(carboxyamino)imidazole ribonucleotide mutase (EC 5.4.99.18). Genes: purE (A4V03_15650, A0A1C7H4W3)
  5-carboxyamino-1-(5-phospho-D-ribosyl)imidazole + H(+) = 5-amino-1-(5-phospho-D-ribosyl)imidazole-4-carboxylate [RHEA:13193]

Sub-pathway: 5-amino-1-(5-phospho-D-ribosyl)imidazole-4-carboxamide from 5-amino-1-(5-phospho-D-ribosyl)imidazole-4-carboxylate
Step 1 of 2: phosphoribosylaminoimidazolesuccinocarboxamide synthase (EC 6.3.2.6). Genes: purC (A4V03_02600, A0A1C7H4P9)
  5-amino-1-(5-phospho-D-ribosyl)imidazole-4-carboxylate + L-aspartate + ATP = (2S)-2-[5-amino-1-(5-phospho-beta-D-ribosyl)imidazole-4-carboxamido]succinate + ADP + phosphate + 2 H(+) [RHEA:22628]
Step 2 of 2: adenylosuccinate lyase (EC 4.3.2.2). Genes: A4V03_01350 (A0A1C7GVX4)
  N(6)-(1,2-dicarboxyethyl)-AMP = fumarate + AMP [RHEA:16853]
  (2S)-2-[5-amino-1-(5-phospho-beta-D-ribosyl)imidazole-4-carboxamido]succinate = 5-amino-1-(5-phospho-beta-D-ribosyl)imidazole-4-carboxamide + fumarate [RHEA:23920]

Sub-pathway: formate from 10-formyl-5,6,7,8-tetrahydrofolate
Step 1 of 1: formyltetrahydrofolate deformylase (EC 3.5.1.10). Genes: purU (A4V03_11110, A0A1C7H7N3)
  (6R)-10-formyltetrahydrofolate + H2O = (6S)-5,6,7,8-tetrahydrofolate + formate + H(+) [RHEA:19833]

Pathway: IMP biosynthesis via de novo pathway (purine metabolism) in Bacteroides caecimuris.
